UDP-alpha-D-glucuronate biosynthesis in Taibaiella soli

Class: Nucleotide-sugar biosynthesis. Proteins placed by automatic annotation (unreviewed entries).

Sub-pathway: UDP-alpha-D-glucuronate from UDP-alpha-D-glucose
Step 1 of 1: UDP-glucose 6-dehydrogenase (EC 1.1.1.22). Genes: DN068_13480 (A0A2W2AJC5)
  UDP-alpha-D-glucose + 2 NAD(+) + H2O = UDP-alpha-D-glucuronate + 2 NADH + 3 H(+) [RHEA:23596]
